Organism: Dissoconium aciculare CBS 342.82. Proteins placed by automatic annotation (unreviewed entries).

Sub-pathway: succinate from succinyl-CoA (ligase route)
Step 1 of 1: succinate--CoA ligase (ADP-forming) (EC 6.2.1.5). Genes: K489DRAFT_341980 (A0A6J3M2S5), K489DRAFT_380218 (A0A6J3M481)
  succinate + ATP + CoA = succinyl-CoA + ADP + phosphate [RHEA:17661]

Sub-pathway: fumarate from succinate (eukaryal route)
Step 1 of 1: succinate dehydrogenase (EC 1.3.5.1). Genes: K489DRAFT_378555 (A0A6J3MBD8), K489DRAFT_313034 (A0A6J3MCT0)
  a quinone + succinate = fumarate + a quinol [RHEA:40523]

Pathway: tricarboxylic acid cycle (carbohydrate metabolism) in Dissoconium aciculare CBS 342.82.
